Protein export - Cotesia typhae
KEGG pathway ctyp03060
Organism: Cotesia typhae (Eukaryotes > Animals > Insects > Hymenoptera)
Projected from a reference pathway through KEGG orthologs, so not all of it need apply to this organism.
Only part of this genome's gene assignments is listed here.
Class: Genetic Information Processing > Folding, sorting and degradation

[Genes]
  141523949: ATPase ASNA1 homolog [K01551; EC 7.3.2.7, 7.3.-.-]
  Srp14 (141531298): signal recognition particle subunit SRP14 [K03104]
  Srp19 (141538450): signal recognition particle subunit SRP19 [K03105]
  Srp54k (141533292): (RefSeq) signal recognition particle 54k [K03106; EC 3.6.5.4]
  Srp68 (141524681): signal recognition particle subunit SRP68 [K03107]
  Srp72 (141528337): signal recognition particle subunit SRP72 [K03108]
  Srp9 (141527282): signal recognition particle subunit SRP9 [K03109]
  Oxa1l (141534575): YidC/Oxa1 family membrane protein insertase [K03217]
  141523975: protein transport protein Sec61 subunit gamma [K07342]
  Sec61beta (141530503): (RefSeq) sec61 translocon subunit beta [K09481]
  Hsc70-3 (141536523): (RefSeq) heat shock protein 70 cognate 3 isoform X1 [K09490; EC 5.6.1.10]
  Sec63 (141531914): translocation protein SEC63 [K09540]
  141524873: mitochondrial inner membrane protease subunit 2 [K09648; EC 3.4.21.-]
  Sec61alpha (141534334): (RefSeq) SEC61 translocon subunit alpha [K10956]
  Srprbeta (141533657): signal recognition particle receptor subunit beta [K12272]
  Trp1 (141531646): (RefSeq) translocation protein 1 [K12275]
  Spase12 (141528624): signal peptidase complex subunit 1 [K12946; EC 3.4.-.-]
  Spase25 (141531551): signal peptidase complex subunit 2 [K12947; EC 3.4.-.-]
  Spase22-23 (141525374): signal peptidase complex subunit 3 [K12948; EC 3.4.-.-]
  Twr (141537448): (RefSeq) signal peptidase complex catalytic subunit SEC11 homolog C twr [K13280; EC 3.4.21.89]
  Srpralpha (141536117): signal recognition particle receptor subunit alpha [K13431]
  141527384: small glutamine-rich tetratricopeptide repeat-containing protein beta [K16365]
  141528372: guided entry of tail-anchored proteins factor 1 [K22384]
  141524972: Golgi to ER traffic protein 4 homolog [K23387]
  141526078: ubiquitin-like protein 4A [K23388]
  141533553: large proline-rich protein BAG6 [K23390]
  141537584: SRP-independent targeting protein 2 [K27164]
